GMP biosynthesis in Porphyromonas macacae

Class: Purine metabolism. Proteins placed by automatic annotation (unreviewed entries).

Sub-pathway: GMP from XMP (L-Gln route)
Step 1 of 1: GMP synthase (glutamine-hydrolyzing) (EC 6.3.5.2). Genes: guaA (HQ47_04970, A0A0A2E9W1)
  XMP + L-glutamine + ATP + H2O = GMP + L-glutamate + AMP + diphosphate + 2 H(+) [RHEA:11680]
